Tricarboxylic acid cycle in Ephemerocybe angulata

Class: Carbohydrate metabolism. Proteins placed by automatic annotation (unreviewed entries).

Sub-pathway: succinate from succinyl-CoA (ligase route)
Step 1 of 1: succinate--CoA ligase (ADP-forming) (EC 6.2.1.5). Genes: D9611_003188 (A0A8H5FHR7), DFP72DRAFT_865884 (A0A8H6MGT1)
  succinate + ATP + CoA = succinyl-CoA + ADP + phosphate [RHEA:17661]

Sub-pathway: fumarate from succinate (eukaryal route)
Step 1 of 1: succinate dehydrogenase (EC 1.3.5.1). Genes: D9611_004649 (A0A8H5B3U5), D9611_014890 (A0A8H5B7J7), D9611_014891 (A0A8H5B7T3), D9611_014892 (A0A8H5B9Q5), D9611_014182 (A0A8H5BRM3), D9611_014762 (A0A8H5BRN4), DFP72DRAFT_901376 (A0A8H6HWT4), DFP72DRAFT_901365 (A0A8H6HXP2), DFP72DRAFT_333947 (A0A8H6IIY0), DFP72DRAFT_402565 (A0A8H6M6B3)
  a quinone + succinate = fumarate + a quinol [RHEA:40523]

Not placed at a step:
Other members. Genes: D9611_003113 (A0A8H5FHU6)
